Organism: Drosophila navojoa. Proteins placed by automatic annotation (unreviewed entries).

Sub-pathway: L-homocysteine from S-adenosyl-L-homocysteine
Step 1 of 1: adenosylhomocysteinase (EC 3.13.2.1). Genes: AWZ03_012574 (A0A484AWZ3), AWZ03_012559 (A0A484AX89), AWZ03_006074 (A0A484BGV0)
  S-adenosyl-L-homocysteine + H2O = L-homocysteine + adenosine [RHEA:21708]

Pathway: L-homocysteine biosynthesis (amino-acid biosynthesis) in Drosophila navojoa.
